# Taurine and hypotaurine metabolism - Pristimantibacillus lignocellulolyticus
KEGG pathway plig00430
Organism: Pristimantibacillus lignocellulolyticus (Prokaryotes > Bacteria > Bacilli > Pristimantibacillus)
Projected from a reference pathway through KEGG orthologs, so not all of it need apply to this organism.
Class: Metabolism > Metabolism of other amino acids

[Phosphate acetyltransferase-acetate kinase pathway, acetyl-CoA => acetate (module M00579, complete in this genome)]
(1) Acetyl-CoA <=> Acetyl phosphate. Acetyl-CoA + Orthophosphate <=> CoA + Acetyl phosphate (R00230, EC 2.3.1.8). Catalysed by putative phosphotransacetylase: NAG76_16845.
(2) Acetyl phosphate <=> Acetate. ATP + Acetate <=> ADP + Acetyl phosphate (R00315, EC 2.7.2.1). Catalysed by acetate kinase: NAG76_19995.

[Further reactions]
  L-Glutamate => 2-Oxoglutarate. L-Glutamate + NAD+ + H2O <=> 2-Oxoglutarate + Ammonia + NADH + H+ (R00243, EC 1.4.1.2). Catalysed by glutamate dehydrogenase: NAG76_03145.
  L-Alanine <=> Pyruvate. L-Alanine + NAD+ + H2O <=> Pyruvate + Ammonia + NADH + H+ (R00396, EC 1.4.1.1). Catalysed by alanine dehydrogenase: ald (NAG76_04190).

[Compounds on the reference map, across all species]
Pyruvate; Acetyl-CoA; L-Glutamate; 2-Oxoglutarate; Acetate; L-Alanine; Acetaldehyde; Sulfite; L-Cysteine; Acetyl phosphate; Taurine; L-Cysteate; Hypotaurine; Sulfoacetaldehyde; 3-Sulfino-L-alanine; Cysteamine; Taurocyamine; N-Phosphotaurocyamine; Taurocholate; 2-Hydroxyethanesulfonate; 5-L-Glutamyl-taurine; Aminoacetaldehyde; Sulfoacetate; Sulfoacetyl-CoA

[Modules complete in this genome]
  Phosphate acetyltransferase-acetate kinase pathway, acetyl-CoA => acetate (M00579)

[Related pathways]
  Cysteine and methionine metabolism; Cyanoamino acid metabolism; Glutathione metabolism; Pyruvate metabolism; Sulfur metabolism
